Redox homeostasis > controlled reactive oxygen generation > xanthine dehydrogenase
Brassica rapa, MapMan bin assignment (PLAZA 5.0)

Identifier: 10.1.2
Parent bin: Redox homeostasis > controlled reactive oxygen generation

Genes assigned to this bin (2):
- BraA01t00348Z
- BraA09t35819Z
